Organism: Oryza brachyantha
Source: MapMan bin assignment (PLAZA 5.0)

Genes assigned to this bin (2):
- OB01G22560
- OB05G21100

MapMan bin: Protein biosynthesis > ribosome biogenesis > large ribosomal subunit (LSU) > LSU proteome > component RPL29
Identifier: 17.1.2.1.30
Parent bin: Protein biosynthesis > ribosome biogenesis > large ribosomal subunit (LSU) > LSU proteome
